Pectin degradation in Runella aurantiaca

Class: Glycan metabolism. Proteins placed by automatic annotation (unreviewed entries).

Sub-pathway: 2-dehydro-3-deoxy-D-gluconate from pectin
Step 1 of 5: pectinesterase (EC 3.1.1.11). Genes: DVG78_03180 (A0A369IDD3)
  [(1->4)-alpha-D-galacturonosyl methyl ester](n) + n H2O = [(1->4)-alpha-D-galacturonosyl](n) + n methanol + n H(+) [RHEA:22380]
Step 4 of 5: 5-dehydro-4-deoxy-D-glucuronate isomerase (EC 5.3.1.17). Genes: kduI (DVG78_26470, A0A369I6W3), kduI (DVG78_03160, A0A369IBB6)
  5-dehydro-4-deoxy-D-glucuronate = 3-deoxy-D-glycero-2,5-hexodiulosonate [RHEA:23896]
